Pyruvate metabolism - Chryseobacterium oranimense
KEGG pathway cora00620
Organism: Chryseobacterium oranimense (Prokaryotes > Bacteria > Bacteroidota > Chryseobacterium)
Genes are placed on KEGG's reference pathway by orthology. The organism may not use every step.
Class: Metabolism > Carbohydrate metabolism

## Pyruvate oxidation, pyruvate => acetyl-CoA (module M00307, complete in this genome)
(1) Pyruvate + Thiamin diphosphate => 2-(alpha-Hydroxyethyl)thiamine diphosphate. Pyruvate + Thiamin diphosphate <=> 2-(alpha-Hydroxyethyl)thiamine diphosphate + CO2 (R00014, EC 1.2.4.1). Catalysed by pyruvate dehydrogenase E1 component subunit alpha: pdhA (N0B40_07015); pyruvate dehydrogenase E1 component subunit beta: N0B40_00040.
(2) 2-(alpha-Hydroxyethyl)thiamine diphosphate + Enzyme N6-(lipoyl)lysine <=> [Dihydrolipoyllysine-residue acetyltransferase] S-acetyldihydrolipoyllysine + Thiamin diphosphate (R03270, EC 1.2.4.1). Catalysed by pyruvate dehydrogenase E1 component subunit alpha: pdhA; pyruvate dehydrogenase E1 component subunit beta: N0B40_00040.
(3) [Dihydrolipoyllysine-residue acetyltransferase] S-acetyldihydrolipoyllysine <=> Acetyl-CoA + Enzyme N6-(dihydrolipoyl)lysine. Acetyl-CoA + Enzyme N6-(dihydrolipoyl)lysine <=> CoA + [Dihydrolipoyllysine-residue acetyltransferase] S-acetyldihydrolipoyllysine (R02569, EC 2.3.1.12). Catalysed by pyruvate dehydrogenase E2 component (dihydrolipoyllysine-residue acetyltransferase): N0B40_07010.
* Alternative to steps 1-3: Pyruvate => Acetyl-CoA. Pyruvate + CoA + NAD+ <=> Acetyl-CoA + CO2 + NADH + H+ (R00209, EC 1.2.1.104). Catalysed by pyruvate dehydrogenase E1 component subunit alpha: pdhA; pyruvate dehydrogenase E1 component subunit beta: N0B40_00040; dihydrolipoyl dehydrogenase: lpdA (N0B40_02705), lpdA (N0B40_04715); pyruvate dehydrogenase E2 component (dihydrolipoyllysine-residue acetyltransferase): N0B40_07010.
(4) Enzyme N6-(dihydrolipoyl)lysine <=> Enzyme N6-(lipoyl)lysine. Enzyme N6-(dihydrolipoyl)lysine + NAD+ <=> Enzyme N6-(lipoyl)lysine + NADH + H+ (R07618, EC 1.8.1.4). Catalysed by dihydrolipoyl dehydrogenase: lpdA.

## CAM (Crassulacean acid metabolism), dark (module M00168, complete in this genome)
(1) Phosphoenolpyruvate + CO2 => Oxaloacetate. Orthophosphate + Oxaloacetate <=> H2O + Phosphoenolpyruvate + CO2 (R00345, EC 4.1.1.31). Catalysed by phosphoenolpyruvate carboxylase: N0B40_08310.
(2) Oxaloacetate <=> (S)-Malate. (S)-Malate + NAD+ <=> Oxaloacetate + NADH + H+ (R00342, EC 1.1.1.37). Catalysed by malate dehydrogenase: N0B40_01055.

## Further reactions
* (S)-Malate <=> Pyruvate + CO2. (S)-Malate + NADP+ <=> Pyruvate + CO2 + NADPH + H+ (R00216, EC 1.1.1.40). Catalysed by malate dehydrogenase (oxaloacetate-decarboxylating)(NADP+): N0B40_12575.
* Phosphoenolpyruvate => Pyruvate. ATP + Pyruvate <=> ADP + Phosphoenolpyruvate (R00200, EC 2.7.1.40). Catalysed by pyruvate kinase: pyk (N0B40_18435).
* Acetate <=> Acetyl adenylate. ATP + Acetate <=> Diphosphate + Acetyl adenylate (R00316, EC 6.2.1.1). Catalysed by acetyl-CoA synthetase: acs (N0B40_08175).
* Acetyl adenylate <=> Acetyl-CoA. Acetyl adenylate + CoA <=> AMP + Acetyl-CoA (R00236, EC 6.2.1.1). Catalysed by acetyl-CoA synthetase: acs.
* Acetyl-CoA => Acetoacetyl-CoA. 2 Acetyl-CoA <=> CoA + Acetoacetyl-CoA (R00238, EC 2.3.1.9). Catalysed by acetyl-CoA C-acetyltransferase: N0B40_05235, N0B40_14585.
* Acetyl-CoA => (S)-Malate. (S)-Malate + CoA <=> Acetyl-CoA + H2O + Glyoxylate (R00472, EC 2.3.3.9). Catalysed by malate synthase: aceB (N0B40_19925).
* Pyruvate => Acetate. Pyruvate + Ubiquinone + H2O <=> Acetate + Ubiquinol + CO2 (R03145, EC 1.2.5.1). Catalysed by pyruvate dehydrogenase (quinone): N0B40_16765.
* Acetyl-CoA => Malonyl-CoA. ATP + Acetyl-CoA + HCO3- <=> ADP + Orthophosphate + Malonyl-CoA (R00742, EC 6.4.1.2). Catalysed by acetyl-CoA carboxylase, biotin carboxylase subunit: accC (N0B40_18055); acetyl-CoA carboxylase carboxyl transferase subunit alpha: N0B40_17990; acetyl-CoA carboxylase carboxyl transferase subunit beta: accD (N0B40_15660); acetyl-CoA carboxylase biotin carboxyl carrier protein: accB (N0B40_18060).
* Acetyl-CoA => alpha-Isopropylmalate. alpha-Isopropylmalate + CoA <=> Acetyl-CoA + 3-Methyl-2-oxobutanoic acid + H2O (R01213, EC 2.3.3.13). Catalysed by 2-isopropylmalate synthase: N0B40_06520.
* Oxaloacetate <=> Phosphoenolpyruvate. ATP + Oxaloacetate <=> ADP + Phosphoenolpyruvate + CO2 (R00341, EC 4.1.1.49). Catalysed by phosphoenolpyruvate carboxykinase (ATP): pckA (N0B40_13870).
* Phosphoenolpyruvate => Pyruvate. Nucleoside triphosphate + Pyruvate <=> NDP + Phosphoenolpyruvate (R02320, EC 2.7.1.40). Catalysed by pyruvate kinase: pyk.
* (S)-Malate <=> Fumarate. (S)-Malate <=> Fumarate + H2O (R01082, EC 4.2.1.2). Catalysed by fumarate hydratase, class I: N0B40_16885; fumarate hydratase, class II: fumC (N0B40_16880).
* (S)-Malate <=> Oxaloacetate. (S)-Malate + FAD <=> Oxaloacetate + FADH2 (R01257, EC 1.1.5.4). Catalysed by malate dehydrogenase (quinone): mqo (N0B40_11625).
* Ethanol <=> Acetaldehyde. Ethanol + NADP+ <=> Acetaldehyde + NADPH + H+ (R00746, EC 1.1.1.2). Catalysed by alcohol dehydrogenase (NADP+): N0B40_18780.
* Acetaldehyde <=> Acetate. Acetaldehyde + NAD+ + H2O <=> Acetate + NADH + H+ (R00710, EC 1.2.1.3). Catalysed by aldehyde dehydrogenase (NAD+): N0B40_03300, N0B40_05000.
* Acetaldehyde <=> Acetate. Acetaldehyde + NADP+ + H2O <=> Acetate + NADPH + H+ (R00711, EC 1.2.1.-). Catalysed by aldehyde dehydrogenase: N0B40_01415.
* Ethanol <=> Acetaldehyde. Ethanol + NAD+ <=> Acetaldehyde + NADH + H+ (R00754, EC 1.1.1.1). Catalysed by alcohol dehydrogenase, propanol-preferring: adhP (N0B40_01420).
* (R)-S-Lactoylglutathione => (R)-Lactate. (R)-S-Lactoylglutathione + H2O <=> Glutathione + (R)-Lactate (R01736, EC 3.1.2.6). Catalysed by hydroxyacylglutathione hydrolase: N0B40_19600.
* (R)-S-Lactoylglutathione <=> Methylglyoxal. (R)-S-Lactoylglutathione <=> Glutathione + Methylglyoxal (R02530, EC 4.4.1.5). Catalysed by lactoylglutathione lyase: N0B40_11760, N0B40_11900.

## Modules complete in this genome
* CAM (Crassulacean acid metabolism), dark (M00168)
* Pyruvate oxidation, pyruvate => acetyl-CoA (M00307)
